Mycolicibacterium sp. 46.1-1 (Dengtongchu/Genome-metabolic-model): Amino acids and related molecules
Organism: Mycolicibacterium sp.
14 reactions and 5 genes.
The model file names no subsystems; reactions are grouped by the subsystem or pathway that their identifiers have in BiGG, VMH, KEGG or MetaCyc, so a group may be only a fragment of its pathway.

1. 2 3 diketo 5 methylthiopentyl 1 phosphate enolase (DM1PE), EC 3.1.3.77, 5.3.2.5
   2,3-diketo-5-methylthio-1-phosphopentane ⇌ 2 hydroxy 3 keto 5 methylthiopentenyl 1 phosphate + H+  (cytosol)
   Genes: NODE_2_length_509190_cov_56_511901_455
   Rhea 18769, 18770; KEGG R07393; MetaNetX MNXR125982

2. 2 hydroxy 3 keto 5 methylthiopentenyl 1 phosphate phophatase (HKM1PP)
   2 hydroxy 3 keto 5 methylthiopentenyl 1 phosphate + H2O → 1 2 dihydroxy 3 keto 5 methylthiopentene + H+ + Phosphate  (cytosol)
   MetaNetX MNXR100653

3. Formimidoylglutamase (FGLU_1), EC 3.5.3.8
   N-Formimidoyl-L-glutamate + H2O → Formamide + L-Glutamate  (cytosol)
   Rhea 22492, 22493; KEGG R02285; MetaNetX MNXR99593

4. Ornithine transacetylase (ORNTAC_1), EC 2.3.1.35
   N2-Acetyl-L-ornithine + L-Glutamate ⇌ N-Acetyl-L-glutamate + L Ornithine  (cytosol)
   Rhea 15349, 15350; KEGG R02282; MetaNetX MNXR102221

5. Ornithine transaminase (ORNTA_1), EC 2.6.1.13
   2-Oxoglutarate + L Ornithine → L-Glutamate 5-semialdehyde + L-Glutamate  (cytosol)
   Genes: NODE_2_length_509190_cov_56_511901_373
   Rhea 25160, 25161; KEGG R00667; MetaNetX MNXR102220

6. 3 hydroxyisobutyryl CoA hydrolase (HIBHr), EC 3.1.2.4
   H2O + S 3 Hydroxyisobutyryl CoA C25H38N7O18P3S → 3-Hydroxy-2-methylpropanoate + CoA + 2 H+  (cytosol)
   MetaNetX MNXR137943

7. 3 hydroxyisobutyrate dehydrogenase (HIBD)
   3-Hydroxy-2-methylpropanoate + NAD+ → 2-Methyl-3-oxopropanoate + H+ + NADH  (cytosol)
   Genes: NODE_2_length_509190_cov_56_511901_472
   MetaNetX MNXR100632

8. L methionine R oxide reductase  trdrd (METSR_R1)
   L methionine R oxide + Reduced thioredoxin → H2O + L-Methionine + Oxidized thioredoxin  (cytosol)
   MetaNetX MNXR101485

9. L methionine S oxide reductase  trdrd (METSR_S1), EC 1.8.4.13, 1.8.4.14
   L Methionine S oxide + Reduced thioredoxin → H2O + L-Methionine + Oxidized thioredoxin  (cytosol)
   Genes: NODE_24_length_82487_cov_65_037372_69
   KEGG R02025; MetaNetX MNXR101484

10. 5 deoxyribos 5 ylhomocysteinase (RHCYS), EC 4.4.1.21
   H2O + S-Ribosyl-L-homocysteine → L-Homocysteine + D-Ribose  (cytosol)
   MetaNetX MNXR104027

11. Sulfinoalanine decarboxylase (SALADC2), EC 4.1.1.15, 4.1.1.29
   L-Cysteate + H+ → CO2 + Taurine  (cytosol)
   Rhea 25221, 25222; KEGG R01682; MetaNetX MNXR101032

12. O succinylhomoserine lyase  methanethiol (SHSL3), EC 4.2.99.9
   Methanethiol + O-Succinyl-L-homoserine → H+ + L-Methionine + Succinate  (cytosol)
   MetaNetX MNXR104383

13. Tryptophanase  L cysteine (TRPAS1), EC 4.4.1.1, 4.4.1.28, 4.4.1.8
   L-Cysteine + H2O → Hydrogen sulfide + Ammonium + Pyruvate  (cytosol)
   Genes: NODE_15_length_137859_cov_49_333319_70
   Rhea 24931, 24932; KEGG R00782; MetaNetX MNXR96994

14. 2 keto 4 methylthiobutyrate transamination (UNK5)
   2-keto-4-methylthiobutyrate + L-Aspartate → L-Methionine + Oxaloacetate  (cytosol)
   MetaNetX MNXR105129

Genes: NODE_2_length_509190_cov_56_511901_455, NODE_2_length_509190_cov_56_511901_472, NODE_24_length_82487_cov_65_037372_69, NODE_2_length_509190_cov_56_511901_373, NODE_15_length_137859_cov_49_333319_70